UDP-alpha-D-glucuronate biosynthesis in Phorcysia thermohydrogeniphila

Class: Nucleotide-sugar biosynthesis. Proteins placed by automatic annotation (unreviewed entries).

Sub-pathway: UDP-alpha-D-glucuronate from UDP-alpha-D-glucose
Step 1 of 1: UDP-glucose 6-dehydrogenase (EC 1.1.1.22). Genes: CLV27_0814 (A0A4R1GAW4), CLV27_0701 (A0A4R1GBA8)
  UDP-alpha-D-glucose + 2 NAD(+) + H2O = UDP-alpha-D-glucuronate + 2 NADH + 3 H(+) [RHEA:23596]
